Pantothenate and CoA biosynthesis - Streptomyces alboflavus
KEGG pathway salf00770
Organism: Streptomyces alboflavus (Prokaryotes > Bacteria > Actinomycetota > Streptomyces)
The steps and any description are KEGG's general ones. This genome's genes are matched to them by orthology.
Class: Metabolism > Metabolism of cofactors and vitamins

Coenzyme A biosynthesis, pantothenate => CoA (module M00120, complete in this genome):
1) Pantothenate => D-4'-Phosphopantothenate. ATP + Pantothenate <=> ADP + D-4'-Phosphopantothenate (R03018, EC 2.7.1.33). Catalysed by type I pantothenate kinase: coaA (SMD44_05262); type III pantothenate kinase: coaX (SMD44_04880).
2) D-4'-Phosphopantothenate => (R)-4'-Phosphopantothenoyl-L-cysteine. CTP + D-4'-Phosphopantothenate + L-Cysteine <=> CMP + Diphosphate + (R)-4'-Phosphopantothenoyl-L-cysteine (R04231, EC 6.3.2.5). Catalysed by phosphopantothenoylcysteine decarboxylase / phosphopantothenate---cysteine ligase: coaBC (SMD44_01512).
3) (R)-4'-Phosphopantothenoyl-L-cysteine => Pantetheine 4'-phosphate. (R)-4'-Phosphopantothenoyl-L-cysteine <=> Pantetheine 4'-phosphate + CO2 (R03269, EC 4.1.1.36). Catalysed by phosphopantothenoylcysteine decarboxylase / phosphopantothenate---cysteine ligase: coaBC.
4) Pantetheine 4'-phosphate <=> Dephospho-CoA. ATP + Pantetheine 4'-phosphate <=> Diphosphate + Dephospho-CoA (R03035, EC 2.7.7.3). Catalysed by pantetheine-phosphate adenylyltransferase: SMD44_06211.
5) Dephospho-CoA => CoA. ATP + Dephospho-CoA <=> ADP + CoA (R00130, EC 2.7.1.24). Catalysed by dephospho-CoA kinase: coaE (SMD44_02172).

Pantothenate biosynthesis, valine/L-aspartate => pantothenate (module M00119, partly present):
1) L-Valine <=> 3-Methyl-2-oxobutanoic acid. L-Valine + 2-Oxoglutarate <=> 3-Methyl-2-oxobutanoic acid + L-Glutamate (R01214, EC 2.6.1.42). Catalysed by branched-chain amino acid aminotransferase: SMD44_00063, SMD44_01587, SMD44_06147, SMD44_07434, SMD44_08642.
2) 3-Methyl-2-oxobutanoic acid => 2-Dehydropantoate. 5,10-Methylenetetrahydrofolate + 3-Methyl-2-oxobutanoic acid + H2O <=> Tetrahydrofolate + 2-Dehydropantoate (R01226, EC 2.1.2.11). Catalysed by 3-methyl-2-oxobutanoate hydroxymethyltransferase: panB (SMD44_02474).
3) 2-Dehydropantoate <=> (R)-Pantoate. (R)-Pantoate + NADP+ <=> 2-Dehydropantoate + NADPH + H+ (R02472, EC 1.1.1.169). Catalysed by 2-dehydropantoate 2-reductase: panE (SMD44_00625), panE (SMD44_06582), panE (SMD44_06724), panE (SMD44_07121).
4) New starting compound: L-Aspartate => beta-Alanine. Reaction R00489. No gene is listed for this step.
5) (R)-Pantoate + beta-Alanine => Pantothenate. ATP + (R)-Pantoate + beta-Alanine <=> AMP + Diphosphate + Pantothenate (R02473, EC 6.3.2.1). Catalysed by pantoate--beta-alanine ligase: panC (SMD44_04877).

Further reactions:
- 3-Aminopropanal => beta-Alanine. 3-Aminopropanal + NAD+ + H2O <=> beta-Alanine + NADH + H+ (R00904, EC 1.2.1.3). Catalysed by aldehyde dehydrogenase (NAD+): SMD44_00798, SMD44_01788, SMD44_02556, SMD44_04839, SMD44_05508.
- CoA + Apo-[acyl-carrier protein] => Acyl-carrier protein + Adenosine 3',5'-bisphosphate. CoA + Apo-[acyl-carrier protein] <=> Adenosine 3',5'-bisphosphate + Acyl-carrier protein (R01625, EC 2.7.8.7). Catalysed by holo-[acyl-carrier protein] synthase: acpS (SMD44_05264); enterobactin synthetase component D / holo-[acyl-carrier protein] synthase: SMD44_01296.
- Acyl-carrier protein => Pantetheine 4'-phosphate + Apo-[acyl-carrier protein]. Acyl-carrier protein + H2O <=> Pantetheine 4'-phosphate + Apo-[acyl-carrier protein] (R01623, EC 3.1.4.14). Catalysed by [acyl-carrier-protein] phosphodiesterase: SMD44_07191.
- Pyruvate => (S)-2-Acetolactate. (S)-2-Acetolactate + CO2 <=> 2 Pyruvate (R00226, EC 2.2.1.6). Catalysed by acetolactate synthase I/II/III large subunit: SMD44_03063, SMD44_04676, SMD44_06123; acetolactate synthase I/III small subunit: SMD44_06124.
- (S)-2-Acetolactate => (R)-2,3-Dihydroxy-3-methylbutanoate. (R)-2,3-Dihydroxy-3-methylbutanoate + NADP+ <=> (S)-2-Acetolactate + NADPH + H+ (R04439, EC 1.1.1.86). Catalysed by ketol-acid reductoisomerase: ilvC (SMD44_06125).
- (R)-2,3-Dihydroxy-3-methylbutanoate => 3-Methyl-2-oxobutanoic acid. (R)-2,3-Dihydroxy-3-methylbutanoate <=> 3-Methyl-2-oxobutanoic acid + H2O (R04441, EC 4.2.1.9). Catalysed by dihydroxy-acid dehydratase: ilvD (SMD44_04912).
- 5,6-Dihydrouracil => 3-Ureidopropionate. 5,6-Dihydrouracil + H2O <=> 3-Ureidopropionate (R02269, EC 3.5.2.2). Catalysed by dihydropyrimidinase: SMD44_06977.
- 3-Ureidopropionate => beta-Alanine. 3-Ureidopropionate + H2O <=> beta-Alanine + CO2 + Ammonia (R00905, EC 3.5.1.6). Catalysed by beta-ureidopropionase: aguB (SMD44_06975); beta-ureidopropionase / N-carbamoyl-L-amino-acid hydrolase: SMD44_03413.
- Pantetheine => Pantetheine 4'-phosphate. ATP + Pantetheine <=> ADP + Pantetheine 4'-phosphate (R02971, EC 2.7.1.33). Catalysed by type I pantothenate kinase: coaA; type III pantothenate kinase: coaX.
- N-((R)-Pantothenoyl)-L-cysteine => (R)-4'-Phosphopantothenoyl-L-cysteine. ATP + N-((R)-Pantothenoyl)-L-cysteine <=> ADP + (R)-4'-Phosphopantothenoyl-L-cysteine (R04391, EC 2.7.1.33). Catalysed by type I pantothenate kinase: coaA; type III pantothenate kinase: coaX.

Other genes on the map:
- /: holo-[acyl-carrier protein] synthase [EC:6.3.2.14 2.7.8.7]

Compounds on the reference map, across all species:
CoA; Pyruvate; L-Aspartate; Adenosine 3',5'-bisphosphate; L-Cysteine; beta-Alanine; Uracil; 3-Methyl-2-oxobutanoic acid; L-Valine; Acyl-carrier protein; 5,6-Dihydrouracil; (R)-Pantoate; Spermine; Pantetheine; Pantothenate; Dephospho-CoA; 2-Dehydropantoate; (R)-4-Dehydropantoate; (R)-3,3-Dimethylmalate; Pantetheine 4'-phosphate; 3-Ureidopropionate; D-4'-Phosphopantothenate; Apo-[acyl-carrier protein]; N-((R)-Pantothenoyl)-L-cysteine; (R)-2,3-Dihydroxy-3-methylbutanoate; (R)-4'-Phosphopantothenoyl-L-cysteine; 3-Aminopropanal; Pantothenol; (S)-2-Acetolactate; (R)-4-Phosphopantoate

Modules complete in this genome:
- Valine/isoleucine biosynthesis, pyruvate => valine / 2-oxobutanoate => isoleucine (M00019)
- Coenzyme A biosynthesis, pantothenate => CoA (M00120)

Related pathways:
- Glycolysis / Gluconeogenesis; Pyrimidine metabolism; Alanine, aspartate and glutamate metabolism; Cysteine and methionine metabolism; Arginine and proline metabolism; beta-Alanine metabolism; Propanoate metabolism
